Oxidative phosphorylation in Nocardioides humilatus

Class: Energy metabolism. Proteins placed by automatic annotation (unreviewed entries).

Member: cytochrome-c oxidase (EC 7.1.1.9). Genes: ctaD (F0U44_15285, A0A5B1LE72)
  4 Fe(II)-[cytochrome c] + O2 + 8 H(+)(in) = 4 Fe(III)-[cytochrome c] + 2 H2O + 4 H(+)(out) [RHEA:11436]
